Guanine degradation in Monilinia fructicola

Class: Purine metabolism. Proteins placed by automatic annotation (unreviewed entries).

Other members. Genes: EYC84_003899 (A0A5M9K2J0)
